Protein processing in endoplasmic reticulum - Thalassospira marina
KEGG pathway thac04141
Organism: Thalassospira marina (Prokaryotes > Bacteria > Alphaproteobacteria > Thalassospira)
Derived from the reference map by orthology, which does not show that the pathway is active here.
Class: Genetic Information Processing > Folding, sorting and degradation

[Genes]
  CSC3H3_03150: molecular chaperone HtpG [K04079]
  CSC3H3_12010: heat-shock protein Hsp20 [K13993]
